# Tyrosine metabolism - Gekko japonicus (Schlegel's Japanese gecko)
KEGG pathway gja00350
Organism: Gekko japonicus (Schlegel's Japanese gecko) (Eukaryotes > Animals > Reptiles > Squamata)
Projected from a reference pathway through KEGG orthologs, so not all of it need apply to this organism.
Class: Metabolism > Amino acid metabolism

Tyrosine degradation, tyrosine => homogentisate (module M00044, complete in this genome):
(1) L-Tyrosine => 3-(4-Hydroxyphenyl)pyruvate. L-Tyrosine + 2-Oxoglutarate <=> 3-(4-Hydroxyphenyl)pyruvate + L-Glutamate (R00734, EC 2.6.1.1, 2.6.1.5). Catalysed by tyrosine aminotransferase: TAT (107124716); aspartate aminotransferase, cytoplasmic: GOT1L1 (107108160), GOT1 (107121133); aspartate aminotransferase, mitochondrial: GOT2 (107125684). Alternatively: L-Tyrosine + H2O + Oxygen <=> 3-(4-Hydroxyphenyl)pyruvate + Ammonia + Hydrogen peroxide (R00729, EC 1.4.3.2). Catalysed by L-amino-acid oxidase: 107124516, 107124520.
(2) 3-(4-Hydroxyphenyl)pyruvate => Homogentisate. 3-(4-Hydroxyphenyl)pyruvate + Oxygen <=> Homogentisate + CO2 (R02521, EC 1.13.11.27). Catalysed by 4-hydroxyphenylpyruvate dioxygenase: HPD (107115904).
(3) Homogentisate => 4-Maleylacetoacetate. Homogentisate + Oxygen <=> 4-Maleylacetoacetate (R02519, EC 1.13.11.5). Catalysed by homogentisate 1,2-dioxygenase: HGD (107115735).
(4) 4-Maleylacetoacetate <=> 4-Fumarylacetoacetate (R03181, EC 5.2.1.2). Catalysed by maleylacetoacetate isomerase: GSTZ1 (107116457).
(5) 4-Fumarylacetoacetate => Acetoacetate + Fumarate. Acetoacetate + Fumarate <=> 4-Fumarylacetoacetate + H2O (R01364, EC 3.7.1.2). Catalysed by fumarylacetoacetase: 107114365, FAH (107117174).

Catecholamine biosynthesis, tyrosine => dopamine => noradrenaline => adrenaline (module M00042, complete in this genome):
(1) L-Tyrosine => 3,4-Dihydroxy-L-phenylalanine. L-Tyrosine + Oxygen <=> 3,4-Dihydroxy-L-phenylalanine + H2O (R00731, EC 1.14.18.1). Catalysed by tyrosinase: TYR (107119489). Alternatively: Tetrahydrobiopterin + L-Tyrosine + Oxygen <=> 3,4-Dihydroxy-L-phenylalanine + Dihydrobiopterin + H2O (R01815, EC 1.14.16.2). Catalysed by tyrosine 3-monooxygenase: TH (107108457), 107119992.
(2) 3,4-Dihydroxy-L-phenylalanine => Dopamine. 3,4-Dihydroxy-L-phenylalanine <=> Dopamine + CO2 (R02080, EC 4.1.1.28). Catalysed by aromatic-L-amino-acid/L-tryptophan decarboxylase: DDC (107121867).
(3) Dopamine => L-Noradrenaline. Dopamine + 2 Ascorbate + Oxygen <=> L-Noradrenaline + 2 Monodehydroascorbate + H2O (R02535, EC 1.14.17.1). Catalysed by dopamine beta-monooxygenase: DBH (107106563).
(4) L-Noradrenaline => L-Adrenaline. S-Adenosyl-L-methionine + L-Noradrenaline <=> S-Adenosyl-L-homocysteine + L-Adrenaline (R02533, EC 2.1.1.28). Catalysed by phenylethanolamine N-methyltransferase: PNMT (107114737).

Thyroid hormone biosynthesis, tyrosine => triiodothyronine/thyroxine (module M00043, complete in this genome):
(1) L-Tyrosine => 3-Iodo-L-tyrosine. Hydroiodic acid + 3-Iodo-L-tyrosine <=> Iodine + L-Tyrosine (R03539, EC 1.11.1.8). Catalysed by thyroid peroxidase: 107108843, TPO (107120374).
(2) 3-Iodo-L-tyrosine => 3,5-Diiodo-L-tyrosine. Hydroiodic acid + 3,5-Diiodo-L-tyrosine <=> 3-Iodo-L-tyrosine + Iodine (R03973, EC 1.11.1.8). Catalysed by thyroid peroxidase: 107108843, TPO.
(3) 3,5-Diiodo-L-tyrosine => Triiodothyronine. 3-Iodo-L-tyrosine + 3,5-Diiodo-L-tyrosine + Hydrogen peroxide <=> Triiodothyronine + Dehydroalanine + 2 H2O (R03953, EC 1.11.1.8). Catalysed by thyroid peroxidase: 107108843, TPO.
(4) From the product of step 2: 3,5-Diiodo-L-tyrosine => Thyroxine. 2 3,5-Diiodo-L-tyrosine + Hydrogen peroxide <=> Thyroxine + Dehydroalanine + 2 H2O (R03208, EC 1.11.1.8). Catalysed by thyroid peroxidase: 107108843, TPO.

Further reactions:
- 3,4-Dihydroxyphenylacetaldehyde => 3,4-Dihydroxyphenylacetate. 3,4-Dihydroxyphenylacetaldehyde + NAD+ + H2O <=> 3,4-Dihydroxyphenylacetate + NADH + H+ (R03300, EC 1.2.1.5). Catalysed by aldehyde dehydrogenase (NAD(P)+): 107112043, 107121288.
- 3,4-Dihydroxyphenylacetate => Homovanillate. S-Adenosyl-L-methionine + 3,4-Dihydroxyphenylacetate <=> S-Adenosyl-L-homocysteine + Homovanillate (R03304, EC 2.1.1.6). Catalysed by catechol O-methyltransferase: 107106365, COMT (107109476), 107116231.
- 3,4-Dihydroxyphenylacetaldehyde => 3,4-Dihydroxyphenylacetate. 3,4-Dihydroxyphenylacetaldehyde + NADP+ + H2O <=> 3,4-Dihydroxyphenylacetate + NADPH + H+ (R03302, EC 1.2.1.5). Catalysed by aldehyde dehydrogenase (NAD(P)+): 107112043, 107121288.
- L-Dopachrome <=> 5,6-Dihydroxyindole-2-carboxylate (R03673, EC 5.3.3.12). Catalysed by dopachrome tautomerase: DCT (107116639).
- 5,6-Dihydroxyindole-2-carboxylate => 5,6-Indolequinone-2-carboxylic acid. 2 5,6-Dihydroxyindole-2-carboxylate + Oxygen <=> 2 5,6-Indolequinone-2-carboxylic acid + 2 H2O (R08965, EC 1.14.18.-). Catalysed by tyrosinase-related protein 1: TYRP1 (107106637).
- 5,6-Dihydroxyindole => Indole-5,6-quinone. 2 5,6-Dihydroxyindole + Oxygen <=> 2 Indole-5,6-quinone + 2 H2O (R04884, EC 1.14.18.1). Catalysed by tyrosinase: TYR.
- L-Tyrosine => Tyramine. L-Tyrosine <=> Tyramine + CO2 (R00736, EC 4.1.1.28). Catalysed by aromatic-L-amino-acid/L-tryptophan decarboxylase: DDC.
- Tyramine => 4-Hydroxyphenylacetaldehyde. Tyramine + H2O + Oxygen <=> 4-Hydroxyphenylacetaldehyde + Ammonia + Hydrogen peroxide (R02382, EC 1.4.3.21, 1.4.3.4). Catalysed by monoamine oxidase: 107109214, 107109217; primary-amine oxidase: 107118705, 107124965, 107125068.
- 4-Hydroxyphenylacetaldehyde <=> 4-Hydroxyphenylacetate. 4-Hydroxyphenylacetaldehyde + NAD+ + H2O <=> 4-Hydroxyphenylacetate + NADH + H+ (R02695, EC 1.2.1.5). Catalysed by aldehyde dehydrogenase (NAD(P)+): 107112043, 107121288.
- 3-Fumarylpyruvate => Pyruvate + Fumarate. 3-Fumarylpyruvate + H2O <=> Fumarate + Pyruvate (R01085, EC 3.7.1.5). Catalysed by acylpyruvate hydrolase: FAHD1 (107115608).
- Gentisate aldehyde => 2,5-Dihydroxybenzoate. 2,5-Dihydroxybenzoate + Hydrogen peroxide <=> Gentisate aldehyde + Oxygen + H2O (R02657, EC 1.2.3.1). Catalysed by aldehyde oxidase: AOX1 (107108261), 107113599, 107113600, 107117016.
- 4-Hydroxyphenylacetaldehyde <=> 4-Hydroxyphenylacetate. 4-Hydroxyphenylacetaldehyde + NADP+ + H2O <=> 4-Hydroxyphenylacetate + NADPH + H+ (R02697, EC 1.2.1.5). Catalysed by aldehyde dehydrogenase (NAD(P)+): 107112043, 107121288.
- L-Tyrosine => Dopaquinone. 3,4-Dihydroxy-L-phenylalanine + L-Tyrosine + Oxygen <=> Dopaquinone + 3,4-Dihydroxy-L-phenylalanine + H2O (R02078, EC 1.14.18.1). Catalysed by tyrosinase: TYR.
- 3-(4-Hydroxyphenyl)pyruvate <=> 2-Hydroxy-3-(4-hydroxyphenyl)propenoate (R03342, EC 5.3.2.1). Catalysed by phenylpyruvate tautomerase: MIF (107108555).
- Dopamine => 3,4-Dihydroxyphenylacetaldehyde. Dopamine + H2O + Oxygen <=> 3,4-Dihydroxyphenylacetaldehyde + Ammonia + Hydrogen peroxide (R04300, EC 1.4.3.21, 1.4.3.4). Catalysed by monoamine oxidase: 107109214, 107109217; primary-amine oxidase: 107118705, 107124965, 107125068.
- Dopamine => 3-Methoxytyramine. S-Adenosyl-L-methionine + Dopamine <=> S-Adenosyl-L-homocysteine + 3-Methoxytyramine (R04301, EC 2.1.1.6). Catalysed by catechol O-methyltransferase: 107106365, COMT, 107116231.
- 3-Methoxytyramine => 3-Methoxy-4-hydroxyphenylacetaldehyde. 3-Methoxytyramine + H2O + Oxygen <=> 3-Methoxy-4-hydroxyphenylacetaldehyde + Hydrogen peroxide + Ammonia (R04890, EC 1.4.3.4). Catalysed by monoamine oxidase: 107109214, 107109217.
- 3-Methoxy-4-hydroxyphenylacetaldehyde => Homovanillate. 3-Methoxy-4-hydroxyphenylacetaldehyde + NAD+ + H2O <=> Homovanillate + NADH + H+ (R04888, EC 1.2.1.5). Catalysed by aldehyde dehydrogenase (NAD(P)+): 107112043, 107121288.
- 3-Methoxy-4-hydroxyphenylacetaldehyde => Homovanillate. 3-Methoxy-4-hydroxyphenylacetaldehyde + NADP+ + H2O <=> Homovanillate + NADPH + H+ (R04889, EC 1.2.1.5). Catalysed by aldehyde dehydrogenase (NAD(P)+): 107112043, 107121288.
- L-Noradrenaline => 3,4-Dihydroxymandelaldehyde. L-Noradrenaline + H2O + Oxygen <=> 3,4-Dihydroxymandelaldehyde + Ammonia + Hydrogen peroxide (R02532, EC 1.4.3.4). Catalysed by monoamine oxidase: 107109214, 107109217.
- 3,4-Dihydroxymandelaldehyde <=> 3,4-Dihydroxymandelate. 3,4-Dihydroxymandelaldehyde + NAD+ + H2O <=> 3,4-Dihydroxymandelate + NADH + H+ (R04882, EC 1.2.1.5). Catalysed by aldehyde dehydrogenase (NAD(P)+): 107112043, 107121288.
- 3,4-Dihydroxymandelate <=> 3-Methoxy-4-hydroxymandelate. S-Adenosyl-L-methionine + 3,4-Dihydroxymandelate <=> S-Adenosyl-L-homocysteine + 3-Methoxy-4-hydroxymandelate (R04887, EC 2.1.1.6). Catalysed by catechol O-methyltransferase: 107106365, COMT, 107116231.
- 3,4-Dihydroxymandelaldehyde <=> 3,4-Dihydroxymandelate. 3,4-Dihydroxymandelaldehyde + NADP+ + H2O <=> 3,4-Dihydroxymandelate + NADPH + H+ (R04883, EC 1.2.1.5). Catalysed by aldehyde dehydrogenase (NAD(P)+): 107112043, 107121288.
- L-Noradrenaline => L-Normetanephrine. S-Adenosyl-L-methionine + L-Noradrenaline <=> S-Adenosyl-L-homocysteine + L-Normetanephrine (R02534, EC 2.1.1.6). Catalysed by catechol O-methyltransferase: 107106365, COMT, 107116231.
- L-Normetanephrine => 3-Methoxy-4-hydroxyphenylglycolaldehyde. L-Normetanephrine + H2O + Oxygen <=> 3-Methoxy-4-hydroxyphenylglycolaldehyde + Ammonia + Hydrogen peroxide (R04893, EC 1.4.3.4). Catalysed by monoamine oxidase: 107109214, 107109217.
- 3-Methoxy-4-hydroxyphenylglycolaldehyde => 3-Methoxy-4-hydroxymandelate. 3-Methoxy-4-hydroxyphenylglycolaldehyde + NAD+ + H2O <=> 3-Methoxy-4-hydroxymandelate + NADH + H+ (R04891, EC 1.2.1.5). Catalysed by aldehyde dehydrogenase (NAD(P)+): 107112043, 107121288.
- 3-Methoxy-4-hydroxyphenylglycolaldehyde => 3-Methoxy-4-hydroxymandelate. 3-Methoxy-4-hydroxyphenylglycolaldehyde + NADP+ + H2O <=> 3-Methoxy-4-hydroxymandelate + NADPH + H+ (R04892, EC 1.2.1.5). Catalysed by aldehyde dehydrogenase (NAD(P)+): 107112043, 107121288.
- L-Adrenaline => 3,4-Dihydroxymandelaldehyde. L-Adrenaline + H2O + Oxygen <=> 3,4-Dihydroxymandelaldehyde + Methylamine + Hydrogen peroxide (R02919, EC 1.4.3.4). Catalysed by monoamine oxidase: 107109214, 107109217.
- L-Adrenaline => L-Metanephrine. S-Adenosyl-L-methionine + L-Adrenaline <=> S-Adenosyl-L-homocysteine + L-Metanephrine (R02920, EC 2.1.1.6). Catalysed by catechol O-methyltransferase: 107106365, COMT, 107116231.
- L-Metanephrine => 3-Methoxy-4-hydroxyphenylglycolaldehyde. L-Metanephrine + H2O + Oxygen <=> 3-Methoxy-4-hydroxyphenylglycolaldehyde + Hydrogen peroxide + Methylamine (R04894, EC 1.4.3.4). Catalysed by monoamine oxidase: 107109214, 107109217.
- 3,4-Dihydroxyphenylethyleneglycol <=> 3,4-Dihydroxymandelaldehyde. 3,4-Dihydroxyphenylethyleneglycol + NAD+ <=> 3,4-Dihydroxymandelaldehyde + NADH + H+ (R04880, EC 1.1.1.1). Catalysed by S-(hydroxymethyl)glutathione dehydrogenase / alcohol dehydrogenase: 107114471; alcohol dehydrogenase 1/7: 107114465, 107114466, 107114469, 107114470, 107114473, 107114475, 107114479.
- 3,4-Dihydroxyphenylethyleneglycol => 3-Methoxy-4-hydroxyphenylethyleneglycol. S-Adenosyl-L-methionine + 3,4-Dihydroxyphenylethyleneglycol <=> S-Adenosyl-L-homocysteine + 3-Methoxy-4-hydroxyphenylethyleneglycol (R04881, EC 2.1.1.6). Catalysed by catechol O-methyltransferase: 107106365, COMT, 107116231.

Modules complete in this genome:
- Thyroid hormone biosynthesis, tyrosine => triiodothyronine/thyroxine (M00043)
- Catecholamine biosynthesis, tyrosine => dopamine => noradrenaline => adrenaline (M00042)
- Tyrosine degradation, tyrosine => homogentisate (M00044)
